Cell division > cytokinesis > cell-plate formation > cell plate maturation factor (AIR9)
Glycine max, MapMan bin assignment (MapMan store resource 533)

Identifier: 13.4.2.5
Parent bin: Cell division > cytokinesis > cell-plate formation

Genes assigned to this bin (3):
- glyma.15g192800
- LOC100783981 (187-kDa microtubule-associated protein AIR9)
- LOC100807099 (187-kDa microtubule-associated protein AIR9)
